One subsystem of Frankia sp. Ccl3 (ModelSEED/ProjectNotebooks), a genome-scale metabolic model of Frankia sp.: 5 reactions and 10 genes.
The model file names no subsystems; reactions are grouped by the subsystem or pathway that their identifiers have in BiGG, VMH, KEGG or MetaCyc, so a group may be only a fragment of its pathway.

reaction | equation | compartment | EC | gene rule | PMID
ammonium-hydroxide:NADP+ oxidoreductase | 3 NADH + Nitrite + 5 H+ -> NH3 + 2 H2O + 3 NAD | cytosol | 1.6.6.-, 1.7.1.15, 1.7.1.4 | peg_1895 | -
ammonium-hydroxide:NAD(P)+ oxidoreductase | Nitrite + 3 NADPH + 5 H+ -> NH3 + 3 NADP + 2 H2O | cytosol | 1.7.1.4 | peg_783 or peg_784 or peg_851 | -
Carbonic acid hydro-lyase | H2CO3 + H+ <-> CO2 + H2O | cytosol | 4.2.1.1 | peg_210 or peg_697 or peg_3207 | -
carbamate hydro-lyase | Carbamate + 2 H+ <-> NH3 + CO2 | cytosol | 3.5.1.110, 4.2.1.104 | none (spontaneous) | -
reduced ferredoxin:dinitrogen oxidoreductase (ATP-hydrolysing) | N2 + 16 H2O + 8 Reducedferredoxin + 16 ATP <-> 2 NH3 + 16 ADP + 8 Oxidizedferredoxin + 16 Phosphate + H2 + 6 H+ | cytosol | 1.18.6.1 | peg_4437 and peg_4438 and peg_4439 | -

Genes: peg_1895, peg_783, peg_784, peg_851, peg_210, peg_697, peg_3207, peg_4437, peg_4438, peg_4439

Subsystem: Nitrogen metabolism